Biotin metabolism - Helicobacter suis
KEGG pathway hsh00780
Organism: Helicobacter suis (Prokaryotes > Bacteria > Campylobacterota > Helicobacter)
Projected from a reference pathway through KEGG orthologs, so not all of it need apply to this organism.
Class: Metabolism > Metabolism of cofactors and vitamins

Biotin (vitamin H or vitamin B7) is the essential cofactor of biotin-dependent carboxylases, such as pyruvate carboxylase and acetyl-CoA carboxylase. Mammals cannot synthesize biotin, while in bacteria, fungi, and plants it is synthesized from pimelate thioester through different pathways. In E. coli and many organisms, pimelate thioester is derived from malonyl-ACP. The pathway starts with the methylation to malonyl-ACP methyl ester, followed by the fatty acid chain elongation cycle to form pimeloyl-ACP methyl ester, which is then demethylated to form pimeloyl-ACP. Pimeloyl-ACP is converted to biotin through the final four steps in the biotin bicyclic ring assembly, which are conserved among biotin-producing organisms. In B. subtilis, biotin is derived from pimeloyl-ACP formed by oxidative cleavage of long-chain acyl-ACPs. Some bacteria synthesize biotin from pimeloyl-CoA derived from pimelate. Biotin is covalently attached to biotin-dependent carboxylase by biotin protein ligase, also known as holocarboxylase synthase in mammals, to form an active holocarboxylase. After degradation of the biotinylated carboxylase into biocytin, it is further degraded by biotinidase to release free biotin, which is recycled in holocarboxylase synthesis. Biotin is catabolized by beta-oxidation of the valeric acid side chain or oxidation of sulfur in the heterocyclic ring.

## Biotin biosynthesis, pimeloyl-ACP/CoA => biotin (module M00123, complete in this genome)
1) Pimeloyl-[acyl-carrier protein] => 8-Amino-7-oxononanoate. Pimeloyl-[acyl-carrier protein] + L-Alanine <=> 8-Amino-7-oxononanoate + Acyl-carrier protein + CO2 (R10124, EC 2.3.1.47). Catalysed by 8-amino-7-oxononanoate synthase: bioF (NHP194022_15570).
2) New starting compound: Pimeloyl-CoA => 8-Amino-7-oxononanoate. Pimeloyl-CoA + L-Alanine <=> 8-Amino-7-oxononanoate + CoA + CO2 (R03210, EC 2.3.1.47). Catalysed by 8-amino-7-oxononanoate synthase: bioF.
3) 8-Amino-7-oxononanoate => 7,8-Diaminononanoate. S-Adenosyl-L-methionine + 8-Amino-7-oxononanoate <=> S-Adenosyl-4-methylthio-2-oxobutanoate + 7,8-Diaminononanoate (R03231, EC 2.6.1.62). Catalysed by adenosylmethionine---8-amino-7-oxononanoate aminotransferase: bioA (NHP194022_05620).
4) 7,8-Diaminononanoate => Dethiobiotin. ATP + 7,8-Diaminononanoate + CO2 <=> ADP + Orthophosphate + Dethiobiotin (R03182, EC 6.3.3.3). Catalysed by dethiobiotin synthetase: bioD (NHP194022_03300).
5) Dethiobiotin => Biotin. Dethiobiotin + Sulfur donor + 2 S-Adenosyl-L-methionine + 2 e- + 2 H+ <=> Biotin + 2 L-Methionine + 2 5'-Deoxyadenosine (R01078, EC 2.8.1.6). Catalysed by biotin synthase: bioB (NHP194022_12250).

## Pimeloyl-ACP biosynthesis, BioC-BioH pathway, malonyl-ACP => pimeloyl-ACP (module M00572, partly present)
1) Malonyl-[acyl-carrier protein] => Malonyl-[acp] methyl ester. S-Adenosyl-L-methionine + Malonyl-[acyl-carrier protein] <=> S-Adenosyl-L-homocysteine + Malonyl-[acp] methyl ester (R09543, EC 2.1.1.197). Catalysed by malonyl-CoA O-methyltransferase: bioC (NHP194022_09400).
2) Malonyl-[acp] methyl ester => 3-Ketoglutaryl-[acp] methyl ester. Malonyl-[acp] methyl ester + Malonyl-[acyl-carrier protein] <=> 3-Ketoglutaryl-[acp] methyl ester + CO2 + Acyl-carrier protein (R10115, EC 2.3.1.179). Catalysed by 3-oxoacyl-[acyl-carrier-protein] synthase II: fabB (NHP194022_04820).
3) 3-Ketoglutaryl-[acp] methyl ester => 3-Hydroxyglutaryl-[acp] methyl ester. 3-Ketoglutaryl-[acp] methyl ester + NADPH + H+ <=> 3-Hydroxyglutaryl-[acp] methyl ester + NADP+ (R10116, EC 1.1.1.100). Catalysed by 3-oxoacyl-[acyl-carrier protein] reductase: fabG (NHP194022_04800).
4) 3-Hydroxyglutaryl-[acp] methyl ester => Enoylglutaryl-[acp] methyl ester. 3-Hydroxyglutaryl-[acp] methyl ester <=> Enoylglutaryl-[acp] methyl ester + H2O (R10117, EC 4.2.1.59). Catalysed by 3-hydroxyacyl-[acyl-carrier-protein] dehydratase: fabZ (NHP194022_14650).
5) Enoylglutaryl-[acp] methyl ester => Glutaryl-[acp] methyl ester. Reaction R10118. No gene is listed for this step.
6) Glutaryl-[acp] methyl ester => 3-Ketopimeloyl-[acp] methyl ester. Glutaryl-[acp] methyl ester + Malonyl-[acyl-carrier protein] <=> 3-Ketopimeloyl-[acp] methyl ester + CO2 + Acyl-carrier protein (R10119, EC 2.3.1.179). Catalysed by 3-oxoacyl-[acyl-carrier-protein] synthase II: fabB.
7) 3-Ketopimeloyl-[acp] methyl ester => 3-Hydroxypimeloyl-[acp] methyl ester. 3-Ketopimeloyl-[acp] methyl ester + NADPH + H+ <=> 3-Hydroxypimeloyl-[acp] methyl ester + NADP+ (R10120, EC 1.1.1.100). Catalysed by 3-oxoacyl-[acyl-carrier protein] reductase: fabG.
8) 3-Hydroxypimeloyl-[acp] methyl ester => Enoylpimeloyl-[acp] methyl ester. 3-Hydroxypimeloyl-[acp] methyl ester <=> Enoylpimeloyl-[acp] methyl ester + H2O (R10121, EC 4.2.1.59). Catalysed by 3-hydroxyacyl-[acyl-carrier-protein] dehydratase: fabZ.
9) Enoylpimeloyl-[acp] methyl ester => Pimeloyl-[acyl-carrier protein] methyl ester. Reaction R10122. No gene is listed for this step.
10) Pimeloyl-[acyl-carrier protein] methyl ester => Pimeloyl-[acyl-carrier protein]. Reaction R09725. No gene is listed for this step.

## Further reactions
  8-Amino-7-(carboxyamino)nonanoate => Dethiobiotin. 8-Amino-7-(carboxyamino)nonanoate + ATP <=> Dethiobiotin + ADP + Orthophosphate (R12934, EC 6.3.3.3). Catalysed by dethiobiotin synthetase: bioD.
  Biotin => Biotinyl-5'-AMP. ATP + Biotin <=> Diphosphate + Biotinyl-5'-AMP (R01074, EC 6.3.4.15). Catalysed by BirA family transcriptional regulator, biotin operon repressor / biotin---[acetyl-CoA-carboxylase] ligase: birA (NHP194022_09090).
  Biotinyl-5'-AMP => Holo-[carboxylase]. Biotinyl-5'-AMP + Apo-[carboxylase] <=> AMP + Holo-[carboxylase] (R05145, EC 6.3.4.15). Catalysed by BirA family transcriptional regulator, biotin operon repressor / biotin---[acetyl-CoA-carboxylase] ligase: birA.

## Modules complete in this genome
  Biotin biosynthesis, pimeloyl-ACP/CoA => biotin (M00123)
